AGORA2 Gracilibacillus massiliensis DSM 29726: Pyrimidine catabolism
Organism: Gracilibacillus massiliensis DSM 29726
17 reactions and 10 genes.
Reactions are grouped by the subsystem they have in other AGORA2 strains.

1. ATP:2-deoxy-5-hydroxymethylcytidine-5-diphosphate phosphotransferase
   2-Deoxy-5-hydroxymethylcytidine-5-diphosphate + ATP <-> 2-Deoxy-5-hydroxymethylcytidine-5-triphosphate + ADP  (cytoplasm)
   Genes: BN3107_RS10520

2. Cytosine Deaminase, EC 3.5.4.1
   cytosine + H2O + H+ -> Ammonium + uracil  (cytoplasm)
   Genes: BN3107_RS06990

3. Pyrimidine-Nucleoside Phosphorylase (Uracil), EC 2.4.2.2, 2.4.2.3
   phosphate + Uridine <-> alpha-D-Ribose 1-phosphate + uracil  (cytoplasm)
   Genes: BN3107_RS07195 or BN3107_RS12465

4. pyrimidine nucleoside phosphorylase cytosine, EC 2.4.2.2
   cytosine + alpha-D-Ribose 1-phosphate <-> Cytidine + phosphate  (cytoplasm)
   Genes: BN3107_RS07195

5. Cytidine Deaminase, EC 3.5.4.5
   Cytidine + H2O + H+ -> Ammonium + Uridine  (cytoplasm)
   Genes: BN3107_RS07210

6. dCMP deaminase irreversible
   dCMP + H2O + H+ -> dUMP + Ammonium  (cytoplasm)
   Genes: BN3107_RS09495

7. 5-Nucleotidase (dUMP), EC 3.1.3.5, 3.1.3.89
   dUMP + H2O -> Deoxyuridine + phosphate  (cytoplasm)
   Genes: BN3107_RS04185 or BN3107_RS04185 or BN3107_RS02425

8. Dihydropyrimidinase (5, 6-Dihydrouracil), EC 3.5.2.2
   5,6-dihydrouracil + H2O -> N-carbamoyl-beta-alaninate + H+  (cytoplasm)
   Genes: BN3107_RS15730

9. Dihydropyrimidinase (Dihydrothymine), EC 3.5.2.2
   5,6-dihydrothymine + H2O -> 3-Ureidoisobutyrate + H+  (cytoplasm)
   Genes: BN3107_RS15730

10. 5-Methylcytosine aminohydrolase, EC 3.5.4.1
   5-Methylcytosine + H2O + H+ -> Ammonium + Thymine  (cytoplasm)
   Genes: BN3107_RS06990

11. Thymidine Phosphorylase, EC 2.4.2.2, 2.4.2.4
   phosphate + Thymidine <-> 2-Deoxy-D-ribose 1-phosphate + Thymine  (cytoplasm)
   Genes: BN3107_RS07195

12. 5-Nucleotidase (dCMP), EC 3.1.3.5, 3.1.3.89
   dCMP + H2O -> Deoxycytidine + phosphate  (cytoplasm)
   Genes: BN3107_RS04185 or BN3107_RS02425

13. Deoxycytidine Deaminase, EC 3.5.4.5
   Deoxycytidine + H2O + H+ -> Deoxyuridine + Ammonium  (cytoplasm)
   Genes: BN3107_RS07210

14. 5-Nucleotidase (CMP), EC 3.1.3.5, 3.1.3.91
   CMP + H2O -> Cytidine + phosphate  (cytoplasm)
   Genes: BN3107_RS04185 or BN3107_RS02425

15. 5-Nucleotidase (dTMP), EC 3.1.3.35, 3.1.3.5, 3.1.3.89
   dTMP + H2O -> phosphate + Thymidine  (cytoplasm)
   Genes: BN3107_RS04185 or BN3107_RS02425

16. P1,P4-Bis(5-nucleosyl)-tetraphosphate nucleotidohydrolase, EC 3.6.1.17
   H2O + P1,P4-Bis(5-uridyl) tetraphosphate; UppppU <-> 2 H+ + UMP + UTP  (cytoplasm)
   Genes: BN3107_RS13245

17. 5-Nucleotidase (UMP), EC 3.1.3.5
   H2O + UMP -> phosphate + Uridine  (cytoplasm)
   Genes: BN3107_RS04185 or BN3107_RS02425

Genes: BN3107_RS10520, BN3107_RS06990, BN3107_RS07210, BN3107_RS09495, BN3107_RS15730, BN3107_RS04185, BN3107_RS02425, BN3107_RS07195, BN3107_RS12465, BN3107_RS13245